Peptidoglycan biosynthesis in Salipiger mucosus DSM 16094

Class: Cell wall biogenesis. Proteins placed by automatic annotation (unreviewed entries).

Member: D-alanine--D-alanine ligase (EC 6.3.2.4). Genes: ddl (Salmuc_05456, S9S7J2)
  2 D-alanine + ATP = D-alanyl-D-alanine + ADP + phosphate + H(+) [RHEA:11224]
Member: UDP-N-acetylmuramate dehydrogenase (EC 1.3.1.98). Genes: murB (Salmuc_03163, S9Q3F9), murB (Salmuc_05455, S9QRE9)
  UDP-N-acetyl-alpha-D-muramate + NADP(+) = UDP-N-acetyl-3-O-(1-carboxyvinyl)-alpha-D-glucosamine + NADPH + H(+) [RHEA:12248]
Member: glutamate racemase (EC 5.1.1.3). Genes: murI (Salmuc_02269, S9S0C1)
  L-glutamate = D-glutamate [RHEA:12813]
Member: UDP-N-acetylmuramoyl-L-alanine--D-glutamate ligase (EC 6.3.2.9). Genes: murD (Salmuc_05446, S9S7I7)
  UDP-N-acetyl-alpha-D-muramoyl-L-alanine + D-glutamate + ATP = UDP-N-acetyl-alpha-D-muramoyl-L-alanyl-D-glutamate + ADP + phosphate + H(+) [RHEA:16429]
Member: UDP-N-acetylglucosamine 1-carboxyvinyltransferase (EC 2.5.1.7). Genes: murA (Salmuc_02367, S9QQS2)
  phosphoenolpyruvate + UDP-N-acetyl-alpha-D-glucosamine = UDP-N-acetyl-3-O-(1-carboxyvinyl)-alpha-D-glucosamine + phosphate [RHEA:18681]
Member: UDP-N-acetylmuramate--L-alanine ligase (EC 6.3.2.8). Genes: murC (Salmuc_05451, S9S7J0)
  UDP-N-acetyl-alpha-D-muramate + L-alanine + ATP = UDP-N-acetyl-alpha-D-muramoyl-L-alanine + ADP + phosphate + H(+) [RHEA:23372]
Member: UDP-N-acetylmuramoyl-L-alanyl-D-glutamate--2,6-diaminopimelate ligase (EC 6.3.2.13). Genes: murE (Salmuc_05443, S9QL69)
  UDP-N-acetyl-alpha-D-muramoyl-L-alanyl-D-glutamate + meso-2,6-diaminopimelate + ATP = UDP-N-acetyl-alpha-D-muramoyl-L-alanyl-gamma-D-glutamyl-meso-2,6-diaminopimelate + ADP + phosphate + H(+) [RHEA:23676]
Member: peptidoglycan glycosyltransferase (EC 2.4.99.28). Genes: mtgA (Salmuc_02931, S9QZZ5), Salmuc_04714 (S9RNG9), Salmuc_03721 (S9RQR7), mrdB (Salmuc_03960, S9RWF3), Salmuc_04182 (S9S9U8), Salmuc_01889 (S9SD26), Salmuc_02969 (S9SKU7)
  [GlcNAc-(1->4)-Mur2Ac(oyl-L-Ala-gamma-D-Glu-L-Lys-D-Ala-D-Ala)](n)-di-trans,octa-cis-undecaprenyl diphosphate + beta-D-GlcNAc-(1->4)-Mur2Ac(oyl-L-Ala-gamma-D-Glu-L-Lys-D-Ala-D-Ala)-di-trans,octa-cis-undecaprenyl diphosphate = [GlcNAc-(1->4)-Mur2Ac(oyl-L-Ala-gamma-D-Glu-L-Lys-D-Ala-D-Ala)](n+1)-di-trans,octa-cis-undecaprenyl diphosphate + di-trans,octa-cis-undecaprenyl diphosphate + H(+) [RHEA:23708]
Member: UDP-N-acetylmuramoyl-tripeptide--D-alanyl-D-alanine ligase (EC 6.3.2.10). Genes: murF (Salmuc_05444, S9QRB5)
  D-alanyl-D-alanine + UDP-N-acetyl-alpha-D-muramoyl-L-alanyl-gamma-D-glutamyl-meso-2,6-diaminopimelate + ATP = UDP-N-acetyl-alpha-D-muramoyl-L-alanyl-gamma-D-glutamyl-meso-2,6-diaminopimeloyl-D-alanyl-D-alanine + ADP + phosphate + H(+) [RHEA:28374]
Member: phospho-N-acetylmuramoyl-pentapeptide-transferase (EC 2.7.8.13). Genes: mraY (Salmuc_05445, S9QRE0)
  UDP-N-acetyl-alpha-D-muramoyl-L-alanyl-gamma-D-glutamyl-meso-2,6-diaminopimeloyl-D-alanyl-D-alanine + di-trans,octa-cis-undecaprenyl phosphate = di-trans,octa-cis-undecaprenyl diphospho-N-acetyl-alpha-D-muramoyl-L-alanyl-D-glutamyl-meso-2,6-diaminopimeloyl-D-alanyl-D-alanine + UMP [RHEA:28386]
Member: undecaprenyldiphospho-muramoylpentapeptide beta-N-acetylglucosaminyltransferase (EC 2.4.1.227). Genes: murG (Salmuc_05450, S9QRE4)
  di-trans,octa-cis-undecaprenyl diphospho-N-acetyl-alpha-D-muramoyl-L-alanyl-D-glutamyl-meso-2,6-diaminopimeloyl-D-alanyl-D-alanine + UDP-N-acetyl-alpha-D-glucosamine = di-trans,octa-cis-undecaprenyl diphospho-[N-acetyl-alpha-D-glucosaminyl-(1->4)]-N-acetyl-alpha-D-muramoyl-L-alanyl-D-glutamyl-meso-2,6-diaminopimeloyl-D-alanyl-D-alanine + UDP + H(+) [RHEA:31227]
Other members. Genes: Salmuc_03522 (S9QFL9), Salmuc_05215 (S9QLX4), Salmuc_05174 (S9QMY1), Salmuc_02710 (S9QV98), Salmuc_00802 (S9QX84), murJ (Salmuc_05312, S9RCE5), Salmuc_04362 (S9RKW8), Salmuc_01660 (S9S0X1), Salmuc_01760 (S9S196), Salmuc_05213 (S9S890)
